phytol degradation in Pylaiella littoralis
Subsystem of 16bestgem Pylaiella littoralis, a genome-scale metabolic model of Pylaiella littoralis. It holds 4 reactions and 38 genes.

- phytol + NAD+ => phytenal + NADH + H+ in the cytosol. phytol dehydrogenase, encoded by (P_littoralis_Contig428_19_2) or (P_littoralis_Contig270_70_1) or (P_littoralis_Contig421_1_1) or (P_littoralis_Contig263_90_1) or (P_littoralis_Contig353_9_2) or (P_littoralis_Contig99_40_1) or (P_littoralis_Contig263_90_1 and P_littoralis_Contig421_1_1).
- phytenal + NAD+ + H2O => phytenate + NADH + 2 H+ in the cytosol. RXN66-479, encoded by (P_littoralis_Contig1583_1_1) or (P_littoralis_Contig66_168_3) or (P_littoralis_Contig623_53_1) or (P_littoralis_Contig258_78_1) or (P_littoralis_Contig594_6_1) or (P_littoralis_Contig535_15_1) or (P_littoralis_Contig623_53_1 and P_littoralis_Contig594_6_1) or (P_littoralis_Contig968_8_1) or (P_littoralis_Contig229_39_2) or (P_littoralis_Contig598_23_2) or (P_littoralis_Contig176_8_3) or (P_littoralis_Contig28_140_3) or (P_littoralis_Contig65_62_3).
- phytenate + ATP + CoA => phytenoyl-CoA + AMP + diphosphate in the cytosol. phytenoyl-CoA synthetase, encoded by (P_littoralis_Contig121_86_1) or (P_littoralis_Contig279_20_8) or (P_littoralis_Contig417_45_1) or (P_littoralis_Contig66_62_1) or (P_littoralis_Contig130_49_2) or (P_littoralis_Contig650_21_4) or (P_littoralis_Contig279_13_1) or (P_littoralis_Contig407_21_4) or (P_littoralis_Contig279_20_8 and P_littoralis_Contig279_13_1) or (P_littoralis_Contig43_21_3) or (P_littoralis_Contig417_45_1 and P_littoralis_Contig224_30_1) or (P_littoralis_Contig315_42_1).
- phytenoyl-CoA + NADPH + H+ => phytanoyl-CoA + NADP+ in the cytosol. RXN66-482, encoded by (P_littoralis_Contig940_3_1) or (P_littoralis_Contig249_43_6) or (P_littoralis_Contig406_48_2) or (P_littoralis_Contig107_142_1) or (P_littoralis_Contig53_42_1) or (P_littoralis_Contig374_53_3 and P_littoralis_Contig105_122_3) or (P_littoralis_Contig979_1_1) or (P_littoralis_Contig25_185_1).